Carotenoid biosynthesis in Equus caballus
Subsystem of Path2Models BMID000000140317, a genome-scale metabolic model of Equus caballus. It holds 1 reaction and 1 gene.
The model assigns no subsystems; reactions are grouped by the KEGG pathway of their KEGG reaction, so a group may be only a fragment of its pathway. Arrows are two-way because the pipeline did not curate directions.

reaction | equation | compartment | EC | gene rule | PMID
farnesyl-diphosphate:farnesyl-diphosphate farnesyltransferase | 2 Farnesyl diphosphate ⇌ diphosphate(3-) + presqualene diphosphate | intracellular | 2.5.1.-, 2.5.1.103, 2.5.1.21, 2.5.1.96 | FDFT1 | -